Erythritol degradation in Rhizorhabdus histidinilytica

Class: Carbohydrate metabolism. Proteins placed by automatic annotation (unreviewed entries).

Member: L-erythrulose-1-phosphate isomerase (EC 5.3.1.33). Genes: tpiA (SAMN06295920_10955, A0A1T5FCG1)
  L-erythrulose 1-phosphate = D-erythrulose 4-phosphate [RHEA:49588]
